# Cobalamin transport and metabolism - Comamonas resistens
KEGG pathway crj04980
Organism: Comamonas resistens (Prokaryotes > Bacteria > Betaproteobacteria > Comamonas)
Projected from a reference pathway through KEGG orthologs, so not all of it need apply to this organism.
Class: Organismal Systems > Digestive system

Interactions and regulation (reference wiring, genes placed by orthology)
- Key: -> activation, -| inhibition, => induced expression, =| repressed expression, --- binding, -+- dissociation, ..> indirect effect, -/- lost interaction, ... state change.
- QMY55_00220 [MMAB] -> Cob(II)alamin (binding/association)
- Cobamide coenzyme -> scpA
- Cobamide coenzyme --- meaB
- meaB --- scpA

Genes
- QMY55_00220: cob(I)yrinic acid a,c-diamide adenosyltransferase [K00798; EC 2.5.1.17]
- meaB (QMY55_11940): methylmalonyl Co-A mutase-associated GTPase MeaB [K07588; EC 3.6.5.-]
- scpA (QMY55_11945): methylmalonyl-CoA mutase [K01847; EC 5.4.99.2]
- metH (QMY55_00625): methionine synthase [K00548; EC 2.1.1.13]
- QMY55_00925: homocysteine S-methyltransferase family protein [K00548; EC 2.1.1.13]
